Pathway: Biotin metabolism - Methanofollis aquaemaris
KEGG pathway maqe00780
Organism: Methanofollis aquaemaris (Prokaryotes > Archaea > Methanobacteriota > Methanofollis)
The steps and any description are KEGG's general ones. This genome's genes are matched to them by orthology.
Class: Metabolism > Metabolism of cofactors and vitamins

Biotin (vitamin H or vitamin B7) is the essential cofactor of biotin-dependent carboxylases, such as pyruvate carboxylase and acetyl-CoA carboxylase. Mammals cannot synthesize biotin, while in bacteria, fungi, and plants it is synthesized from pimelate thioester through different pathways. In E. coli and many organisms, pimelate thioester is derived from malonyl-ACP. The pathway starts with the methylation to malonyl-ACP methyl ester, followed by the fatty acid chain elongation cycle to form pimeloyl-ACP methyl ester, which is then demethylated to form pimeloyl-ACP. Pimeloyl-ACP is converted to biotin through the final four steps in the biotin bicyclic ring assembly, which are conserved among biotin-producing organisms. In B. subtilis, biotin is derived from pimeloyl-ACP formed by oxidative cleavage of long-chain acyl-ACPs. Some bacteria synthesize biotin from pimeloyl-CoA derived from pimelate. Biotin is covalently attached to biotin-dependent carboxylase by biotin protein ligase, also known as holocarboxylase synthase in mammals, to form an active holocarboxylase. After degradation of the biotinylated carboxylase into biocytin, it is further degraded by biotinidase to release free biotin, which is recycled in holocarboxylase synthesis. Biotin is catabolized by beta-oxidation of the valeric acid side chain or oxidation of sulfur in the heterocyclic ring.

Reactions:
* Biotin => Biotinyl-5'-AMP. ATP + Biotin <=> Diphosphate + Biotinyl-5'-AMP (R01074, EC 6.3.4.15). Catalysed by BirA family transcriptional regulator, biotin operon repressor / biotin---[acetyl-CoA-carboxylase] ligase: RJ40_00645.
* Biotinyl-5'-AMP => Holo-[carboxylase]. Biotinyl-5'-AMP + Apo-[carboxylase] <=> AMP + Holo-[carboxylase] (R05145, EC 6.3.4.15). Catalysed by BirA family transcriptional regulator, biotin operon repressor / biotin---[acetyl-CoA-carboxylase] ligase: RJ40_00645.
